225915.5 (emmamglass/ProbioticsAndWomensHealth): Drug metabolism - cytochrome P450
Organism: Paenibacillus timonensis
5 reactions and 5 genes.
The model file names no subsystems; reactions are grouped by the subsystem or pathway that their identifiers have in BiGG, VMH, KEGG or MetaCyc, so a group may be only a fragment of its pathway.
Gene identifiers with a prefix, such as bbe:BBR47_08010, appear to be sequence matches in KEGG and can belong to other species.

reaction | equation | compartment | EC | gene rule | PMID
2-phenyl-1,3-propanediol monocarbamate:NAD+ oxidoreductase | 2-Phenyl-1,3-propanediol monocarbamate + NAD <=> 3-Carbamoyl-2-phenylpropionaldehyde + NADH + H+ | cytosol | 1.1.1.1 | bbe:BBR47_08010 or reh:H16_B1699 | -
4-hydroxy-5-phenyltetrahydro-1,3-oxazin-2-one:NAD+ oxidoreductase | 4-Hydroxy-5-phenyltetrahydro-1,3-oxazin-2-one + NAD => 5-Phenyl-1,3-oxazinane-2,4-dione + NADH + H+ | cytosol | 1.1.1.1 | bbe:BBR47_08010 or reh:H16_B1699 | -
alcophosphamide:NAD+ oxidoreductase | Aldophosphamide + NADH + H+ <=> Alcophosphamide + NAD | cytosol | 1.1.1.1 | bbe:BBR47_08010 or reh:H16_B1699 | -
4-Glutathionyl Cyclophosphamide Hydrolase | GSH + Aldophosphamide <=> 4-Glutathionyl cyclophosphamide + H2O | cytosol | 2.5.1.18 | bpyr:ABD05_02820 | -
tamoxifen,NADPH:oxygen oxidoreductase (N-oxide-forming) | Tamoxifen + NADPH + O2 <=> Tamoxifen N-oxide + H2O + NADP | cytosol | 1.14.13.8 | strd:NI25_35640 or riv:Riv7116_6444 | -

Genes: bbe:BBR47_08010, reh:H16_B1699, bpyr:ABD05_02820, strd:NI25_35640, riv:Riv7116_6444